Glycine cleavage in Ruminiclostridium cellulolyticum H10

Genome GCF_000022065.1 (Clostridia); 1 of 5 orthologous groups present.

- Lpd, Dihydrolipoyl dehydrogenase (COG1249; EC 1.8.1.4): CCEL_RS04785 (WP_015924470.1, 435 aa)
Not found in this genome: GcvP1 (COG0403), GcvP2 (COG1003), GcvT (COG0404), GcvH (COG0509)
